AGORA2 Blautia coccoides YL58: CoA synthesis
Organism: Blautia coccoides YL58
8 reactions and 6 genes.

reaction | equation | compartment | EC | gene rule | PMID
ACPS1: acyl-carrier protein synthase | apoprotein + CoA → acyl carrier protein + H+ + adenosine 3,5-bismonophosphate(4-) | cytosol | 2.7.8.7 | - | -
MOHMT: 3-methyl-2-oxobutanoate hydroxymethyltransferase | 3-methyl-2-oxobutanoate + H2O + 5,10-Methylenetetrahydrofolate → 2-Dehydropantoate + 5,6,7,8-Tetrahydrofolate | cytosol | 2.1.2.11 | ADH70_RS21995 | -
DPRr: 2 dehydropantoate 2 reductase | 2-Dehydropantoate + H+ + NADPH ⇌ NADP+ + (R)-Pantoate | cytosol | 1.1.1.169 | ADH70_RS06925 or ADH70_RS03245 | -
PNTK: Pantothenate Kinase | ATP + (R)-Pantothenate → D-4-Phosphopantothenate + ADP + H+ | cytosol | 2.7.1.33 | ADH70_RS17660 | -
PPNCL3: Phosphopantothenate-Cysteine Ligase | D-4-Phosphopantothenate + ATP + L-cysteine → N-((R)-4-Phosphopantothenoyl)-L-cysteine + AMP + H+ + Diphosphate | cytosol | 6.3.2.-, 6.3.2.5 | - | -
PPCDC: Phosphopantothenoylcysteine Decarboxylase | N-((R)-4-Phosphopantothenoyl)-L-cysteine + H+ → CO2 + Pantetheine 4-phosphate | cytosol | 4.1.1.36 | - | -
PTPAT: Phosphopantetheine Adenylyltransferase (Ec 2.7.7.3) | ATP + H+ + Pantetheine 4-phosphate → Dephospho-CoA + Diphosphate | cytosol | - | ADH70_RS04450 | -
DPCOAK: Dephospho Coenzyme A Kinase | ATP + Dephospho-CoA → ADP + CoA + H+ | cytosol | 2.7.1.24 | ADH70_RS03370 | -